# Coenzyme metabolism > thiamine pyrophosphate biosynthesis > hydroxymethylpyrimidine diphosphate biosynthesis

Organism: Solanum lycopersicum
Source: MapMan bin assignment (PLAZA 5.0)

Coenzyme metabolism > thiamine pyrophosphate biosynthesis > hydroxymethylpyrimidine diphosphate biosynthesis > hydroxymethylpyrimidine phosphate synthase (ThiC) (1):
THIC

Coenzyme metabolism > thiamine pyrophosphate biosynthesis > hydroxymethylpyrimidine diphosphate biosynthesis > bifunctional hydroxymethylpyrimidine kinase and thiamine-phosphate diphosphorylase (Th1) (1):
- LOC101249213 (thiamine biosynthetic bifunctional enzyme TH1, chloroplastic)

Coenzyme metabolism > thiamine pyrophosphate biosynthesis > hydroxymethylpyrimidine diphosphate biosynthesis > thiamine monophosphate phosphatase (Th2) (3):
Solyc04g050190.4, LOC101259938, LOC101246176

Identifier: 7.2.1
Parent bin: Coenzyme metabolism > thiamine pyrophosphate biosynthesis
Child terms with annotated genes: Coenzyme metabolism > thiamine pyrophosphate biosynthesis > hydroxymethylpyrimidine diphosphate biosynthesis > hydroxymethylpyrimidine phosphate synthase (ThiC) (1); Coenzyme metabolism > thiamine pyrophosphate biosynthesis > hydroxymethylpyrimidine diphosphate biosynthesis > bifunctional hydroxymethylpyrimidine kinase and thiamine-phosphate diphosphorylase (Th1) (1); Coenzyme metabolism > thiamine pyrophosphate biosynthesis > hydroxymethylpyrimidine diphosphate biosynthesis > thiamine monophosphate phosphatase (Th2) (3)
